Organism: Eucalyptus grandis
Source: MapMan bin assignment (MapMan 3, Phytozome 201)

Genes assigned to this bin (2):
- LOC104454126 (phosphoglucan phosphatase DSP4, amyloplastic)
- XM_030633545.1

MapMan bin: major CHO metabolism > degradation > starch > laforin like phosphoglucan phosphatase (SEX4)
Identifier: 2.2.2.10
Parent bin: major CHO metabolism > degradation > starch
